Acute myeloid leukemia - Vulpes lagopus (Arctic fox)
KEGG pathway vlg05221
Organism: Vulpes lagopus (Arctic fox) (Eukaryotes > Animals > Mammals > Carnivora)
Derived from the reference map by orthology, which does not show that the pathway is active here.
Class: Human Diseases > Cancer: specific types

## Interactions and regulation (reference wiring, genes placed by orthology)
- Key: -> activation, -| inhibition, => induced expression, =| repressed expression, --- binding, -+- dissociation, ..> indirect effect, -/- lost interaction, ... state change.
- KIT -> PIK3CA group (PIK3CA, PIK3CB, PIK3CD, PIK3R2, PIK3R1, 121481416 [PIK3R1_2_3]); GRB2; STAT3/STAT5B/121473588 [STAT5A]
- GRB2 -> SOS1/SOS2
- SOS1/SOS2 -> HRAS/KRAS/NRAS
- HRAS/KRAS/NRAS -> PIK3CA group; BRAF/RAF1/ARAF
- PIK3CA group is linked to AKT2 group (AKT2, AKT3, AKT1, 121482375 [AKT]) via Phosphatidylinositol-3,4,5-trisphosphate
- AKT2 group -> CHUK/IKBKB/IKBKG; MTOR (phosphorylation)
- AKT2 group -| BAD (phosphorylation)
- CHUK/IKBKB/IKBKG ..> NFKB1/RELA
- MTOR -> RPS6KB2/RPS6KB1
- MTOR -| EIF4EBP1
- BRAF/RAF1/ARAF -> MAP2K1/MAP2K2 (phosphorylation)
- MAP2K1/MAP2K2 -> MAPK1/MAPK3 (phosphorylation)
- STAT3/STAT5B/121473588 [STAT5A] => PIM1; PIM2
- FLT3 -> PIK3CA group; GRB2; STAT3/STAT5B/121473588 [STAT5A]
- FLT3 -| CEBPA; SPI1
- SPI1 -/- CD14; ITGAM; FCGR1A
- CEBPA -/- PER2
- NRAS -> PIK3CA group; BRAF/RAF1/ARAF
- KRAS -> PIK3CA group; BRAF/RAF1/ARAF
- RUNX1 -/- CSF1R; MPO; CSF2
- RUNX1/RUNX1T1 -| CEBPA; SPI1
- RUNX1/RUNX1T1 => JUP
- JUP => CCND1; MYC; PPARD
- JUP --- TCF7 group (TCF7, TCF7L1, TCF7L2, LEF1)
- SPI1 -/- CSF1R
- RARA/PML => CCNA2/CCNA1; JUP; RARA/ZBTB16; MYC
- RARA/PML -| SPI1
- RARA/PML =| CEBPE; BCL2A1
- RARA/ZBTB16 => CCNA2/CCNA1; JUP
- RARA/ZBTB16 =| DUSP6

## Genes
- PIK3CA (121477352): phosphatidylinositol 4,5-bisphosphate 3-kinase catalytic subunit alpha isoform [K00922; EC 2.7.1.153]
- PIK3CB (121478805): phosphatidylinositol 4,5-bisphosphate 3-kinase catalytic subunit beta isoform [K00922; EC 2.7.1.153]
- PIK3CD (121499678): phosphatidylinositol 4,5-bisphosphate 3-kinase catalytic subunit delta isoform isoform X1 [K00922; EC 2.7.1.153]
- BAD (121501608): bcl2-associated agonist of cell death [K02158]
- BCL2A1 (121489594): hematopoietic Bcl-2-related protein A1 [K02162]
- NFKB1 (121492781): nuclear factor NF-kappa-B p105 subunit isoform X1 [K02580]
- TCF7 (121495797): transcription factor 7 isoform X1 [K02620]
- PER2 (121496731): period circadian protein 2 [K02633]
- 121481416: phosphoinositide-3-kinase regulatory subunit alpha/beta/delta [K02649]
- PIK3R2 (121494738): phosphatidylinositol 3-kinase regulatory subunit beta [K02649]
- PIK3R1 (121496480): phosphatidylinositol 3-kinase regulatory subunit alpha isoform X1 [K02649]
- HRAS (121472124): GTPase HRas isoform X1 [K02833]
- SOS1 (121491936): son of sevenless homolog 1 isoform X1 [K03099]
- SOS2 (121493142): son of sevenless homolog 2 isoform X1 [K03099]
- GRB2 (121473934): growth factor receptor-bound protein 2 [K04364]
- BRAF (121489076): serine/threonine-protein kinase B-raf isoform X1 [K04365; EC 2.7.11.1]
- RAF1 (121494281): RAF proto-oncogene serine/threonine-protein kinase isoform X1 [K04366; EC 2.7.11.1]
- MAP2K1 (121484067): dual specificity mitogen-activated protein kinase kinase 1 isoform X1 [K04368; EC 2.7.12.2]
- MAP2K2 (121495470): dual specificity mitogen-activated protein kinase kinase 2 [K04369; EC 2.7.12.2]
- MAPK1 (121475510): mitogen-activated protein kinase 1 [K04371; EC 2.7.11.24]
- MAPK3 (121486545): mitogen-activated protein kinase 3 [K04371; EC 2.7.11.24]
- MYC (121499098): myc proto-oncogene protein isoform X1 [K04377]
- CD14 (121498241): monocyte differentiation antigen CD14 [K04391]
- AKT2 (121482033): RAC-beta serine/threonine-protein kinase [K04456; EC 2.7.11.1]
- 121482375: LOW QUALITY PROTEIN: RAC-gamma serine/threonine-protein kinase-like [K04456; EC 2.7.11.1]
- AKT3 (121488903): RAC-gamma serine/threonine-protein kinase isoform X1 [K04456; EC 2.7.11.1]
- AKT1 (121493415): RAC-alpha serine/threonine-protein kinase [K04456; EC 2.7.11.1]
- CHUK (121484113): inhibitor of nuclear factor kappa-B kinase subunit alpha isoform X1 [K04467; EC 2.7.11.10]
- TCF7L1 (121490511): transcription factor 7-like 1 isoform X1 [K04490]
- TCF7L2 (121485032): transcription factor 7-like 2 isoform X1 [K04491]
- LEF1 (121493895): lymphoid enhancer-binding factor 1 isoform X1 [K04492]
- CCND1 (121501724): G1/S-specific cyclin-D1 [K04503]
- PPARD (121495401): peroxisome proliferator-activated receptor delta [K04504]
- RPS6KB2 (121471453): ribosomal protein S6 kinase beta-2 isoform X1 [K04688; EC 2.7.11.1]
- RPS6KB1 (121472885): ribosomal protein S6 kinase beta-1 isoform X1 [K04688; EC 2.7.11.1]
- STAT3 (121473042): signal transducer and activator of transcription 3 isoform X1 [K04692]
- PIM1 (121473740): serine/threonine-protein kinase pim-1 [K04702; EC 2.7.11.1]
- RELA (121471268): transcription factor p65 isoform X1 [K04735]
- CSF1R (121487635): macrophage colony-stimulating factor 1 receptor [K05090; EC 2.7.10.1]
- KIT (121473772): mast/stem cell growth factor receptor Kit isoform X1 [K05091; EC 2.7.10.1]
- FLT3 (121498207): receptor-type tyrosine-protein kinase FLT3 isoform X1 [K05092; EC 2.7.10.1]
- CSF2 (121494340): granulocyte-macrophage colony-stimulating factor [K05427]
- ITGAM (121488350): integrin alpha-M [K06461]
- FCGR1A (121491076): high affinity immunoglobulin gamma Fc receptor I isoform X1 [K06498]
- CCNA2 (121493363): cyclin-A2 [K06627]
- CCNA1 (121496639): cyclin-A1 isoform X1 [K06627]
- MTOR (121496713): serine/threonine-protein kinase mTOR [K07203; EC 2.7.11.1]
- EIF4EBP1 (121489233): eukaryotic translation initiation factor 4E-binding protein 1 [K07205]
- IKBKB (121489510): inhibitor of nuclear factor kappa-B kinase subunit beta isoform X1 [K07209; EC 2.7.11.10]
- IKBKG (121482779): NF-kappa-B essential modulator isoform X1 [K07210]
- KRAS (121479900): GTPase KRas isoform X1 [K07827]
- NRAS (121491321): GTPase NRas [K07828]
- RUNX1 (121479549): runt-related transcription factor 1 [K08367]
- RARA (121473248): retinoic acid receptor alpha [K08527]
- PIM2 (121483369): serine/threonine-protein kinase pim-2 [K08806; EC 2.7.11.1]
- ARAF (121483180): serine/threonine-protein kinase A-Raf isoform X1 [K08845; EC 2.7.11.1]
- CEBPA (121484054): CCAAT/enhancer binding protein (C/EBP), alpha [K09055]
- SPI1 (121501353): transcription factor PU.1 [K09438]
- CEBPE (121493592): CCAAT/enhancer binding protein (C/EBP), epsilon [K10051]
- RUNX1T1 (121498643): CBFA2/RNUX1 translocation partner 1 [K10053]
- PML (121477099): E3 SUMO-protein ligase PML [K10054; EC 2.3.2.-]
- ZBTB16 (121499289): zinc finger and BTB domain-containing protein 16 [K10055]
- JUP (121473342): junction plakoglobin [K10056]
- MPO (121473582): myeloperoxidase [K10789; EC 1.11.2.2]
- 121473588: signal transducer and activator of transcription 5A [K11223]
- STAT5B (121472926): signal transducer and activator of transcription 5B isoform X1 [K11224]
- DUSP6 (121481514): dual specificity protein phosphatase 6 [K21946; EC 3.1.3.16, 3.1.3.48]
